Organism: Boechera stricta
Source: PlantRegMap
Method: promoter motif matches that lie in conserved elements or pass the FunTFBS conservation filter

Targets with a functional binding site (FunTFBS) (3):
Bostr.2902s0309, Bostr.25219s0133, Bostr.23794s0304

Targets with a motif in a conserved element (51):
Bostr.0124s0199, Bostr.0556s0453, Bostr.10058s0004, Bostr.10273s0074, Bostr.10273s0330, Bostr.11568s0048, Bostr.12302s0103, Bostr.12659s0362, Bostr.12659s0412, Bostr.13129s0138, Bostr.13158s0219, Bostr.13671s0050, Bostr.13671s0275, Bostr.14419s0069, Bostr.15697s0159, Bostr.15697s0326, Bostr.16335s0003, Bostr.19046s0017, Bostr.20129s0329, Bostr.20129s0392, Bostr.20129s0393, Bostr.2128s0127, Bostr.2128s0128, Bostr.22252s0350, Bostr.23794s0756,
Bostr.24399s0074, Bostr.25219s0202, Bostr.25219s0285, Bostr.25463s0073, Bostr.25542s0219, Bostr.2570s0064, Bostr.26833s0379, Bostr.26833s0474, Bostr.26833s0978, Bostr.26959s0400, Bostr.27991s0162, Bostr.28625s0226, Bostr.28625s0261, Bostr.28625s0275, Bostr.29827s0252, Bostr.3148s0045, Bostr.3148s0270, Bostr.7128s0155, Bostr.7128s0639, Bostr.7305s0022, Bostr.7305s0023, Bostr.7305s0035, Bostr.7305s0036, Bostr.7903s0137, Bostr.9017s0008,
Bostr.9345s0014

Regulon: Bostr.10199s0156 targets
